A KEGG organism pathway
Organism: Lonchura striata (white-rumped munia) (Eukaryotes > Animals > Birds > Passeriformes)
Projected from a reference pathway through KEGG orthologs, so not all of it need apply to this organism.

Interactions and regulation (reference wiring, genes placed by orthology)
* 3',5'-Cyclic AMP activates RAPGEF2 and PRKACB.
* RAPGEF2 activates HRAS group (HRAS, KRAS, NRAS, RRAS2, MRAS).
* HRAS group activates BRAF and RAF1.
* HRAS group is linked to MAP3K1 (relation type not given).
* RAF1 phosphorylates MAP2K1 and MAP2K2.
* MAP2K2 phosphorylates MAPK1.
* MAPK1 binds LAMTOR3.
* MAPK1 phosphorylates MAPT, STMN1, PLA2G4A group (PLA2G4A, PLA2G4B, 110472153 [PLA2G4], 110472154 [PLA2G4], 110472155 [PLA2G4], 110472156 [PLA2G4], 110472157 [PLA2G4], 110472158 [PLA2G4], 110472159 [PLA2G4], 110472160 [PLA2G4]), MKNK2/MKNK1, RPS6KA1 group (RPS6KA1, RPS6KA6, RPS6KA2, RPS6KA3), ELK4 and the complex of MYC + MAX.
* LAMTOR3 binds MAP2K1 and MAP2K2.
* MAP2K1 phosphorylates MAPK1.
* RPS6KA1 group phosphorylates ATF4.
* MKNK2/MKNK1 phosphorylates ATF4.
* BRAF phosphorylates MAP2K1 and MAP2K2.
* MAP3K1 phosphorylates CHUK/IKBKB, MAP2K4/110477020 [MAP2K4], MAP2K1 and MAP2K2.
* CHUK/IKBKB acts indirectly on NFKB1 group (NFKB1, NFKB2, RELA, RELB).
* MAP2K4/110477020 [MAP2K4] binds MAPK8IP3, CRKL/CRK, FLNA and ARRB1.
* MAP2K4/110477020 [MAP2K4] phosphorylates MAPK8/MAPK10/MAPK9.
* MAPK8IP3 binds MAP3K1.
* MAPK8/MAPK10/MAPK9 binds MAPK8IP3 and CRKL/CRK.
* MAPK8/MAPK10/MAPK9 phosphorylates JUN/FOS, JUND and TP53.
* MAPK8/MAPK10/MAPK9 inhibits NFATC1 and NFATC3 by phosphorylation.
* PRKACB phosphorylates RAP1A/RAP1B.
* RAP1A/RAP1B activates BRAF.
* Diacylglycerol activates PRKCA/PRKCB and PRKACB.
* PRKCA/PRKCB phosphorylates HRAS group and RAF1.
* CACNA1A group (CACNA1A, CACNA1B, CACNA1C, CACNA1D, CACNA1E, CACNA1F, CACNA1G, CACNA1H, CACNA1I, CACNA1S, CACNA2D1, CACNA2D2, CACNA2D3, CACNA2D4, CACNB1, CACNB2, CACNB3, CACNB4, CACNG1, CACNG2, CACNG3, CACNG4, CACNG5) is linked to RASGRF1/RASGRF2 and RASGRP1/RASGRP3 via Calcium cation.
* RASGRP1/RASGRP3 activates HRAS group.
* RASGRF1/RASGRF2 activates HRAS group.
* EGF group (EGF, TGFA, EREG, AREG, FGF1, FGF2, FGF16, FGF3, FGF4, FGF5, FGF9, FGF20, FGF8, FGF7, FGF18, FGF22, FGF6, FGF10, FGF19, FGF23, NGF, BDNF, NTF3, INS, IGF1, IGF2, PDGFA, PDGFB, PDGFD, PDGFC, CSF1, KITLG, FLT3LG, VEGFA, PGF, VEGFD, VEGFC, HGF, ANGPT1, ANGPT2, ANGPT4, EFNA5, EFNA3, EFNA1, EFNA4, EFNA2, GDNF, NRTN, ARTN) activates EGFR group (EGFR, ERBB2, ERBB3, ERBB4, FGFR1, FGFR2, FGFR3, FGFR4, NGFR, NTRK1, NTRK2, INSR, IGF1R, PDGFRA, PDGFRB, CSF1R, KIT, FLT3, FLT1, FLT4, KDR, MET, TEK, EPHA2, RET, 110468043 [NGFR], 110467886 [FLT1]).
* GNA12/GNG12 activates RASA2.
* RASA2 inhibits HRAS group.
* SOS2/SOS1 binds GRB2.
* SOS2/SOS1 activates HRAS group.
* GRB2 binds EGFR group.
* NF1 inhibits HRAS group.
* RASA1 inhibits HRAS group.
* PTPRR group (PTPRR, PTPN5, PTPN7, DUSP3) inhibits MAPK1 by dephosphorylation.
* DUSP1 group (DUSP1, DUSP5, DUSP8, DUSP4, DUSP7, DUSP16, DUSP6, DUSP10) inhibits MAPK1 by dephosphorylation.
* HSPA8 inhibits MAPK8/MAPK10/MAPK9.
* PPP3CA group (PPP3CA, PPP3CC, PPP3CB, PPP3R1, 110482717 [PPP3C]) dephosphorylates NFATC1 and NFATC3.
* The complex of SRF + ELK4 induces expression of FOS.
* SRF binds ELK4.
* RAC1 group (RAC1, CDC42, RAC2, RAC3) activates MAP3K1 and PAK1/PAK2.
* PAK1/PAK2 phosphorylates MAP3K2/MAP3K3/110484542 [MAP3K3].
* MAP4K4/NRK phosphorylates MAP3K1.
* MAP4K3 phosphorylates MAP3K1.
* MAP3K9/MAP3K21 phosphorylates MAP2K7.
* MAP2K7 binds MAPK8IP3.
* MAP2K7 phosphorylates MAPK8/MAPK10/MAPK9.
* MAP3K8 phosphorylates MAP3K14, CHUK/IKBKB, MAP2K1 and MAP2K2.
* MAP3K14 acts indirectly on NFKB1 group.
* MAP3K14 phosphorylates CHUK/IKBKB.
* PPM1A inhibits MAP2K3, MAP2K6, MAP2K7 and MAP2K4/110477020 [MAP2K4] by dephosphorylation.
* MAP2K6 phosphorylates MAPK13 group (MAPK13, MAPK14, MAPK11, MAPK12).
* MAPK13 group phosphorylates ATF2, TP53, ELK4, DDIT3, MAX, MEF2C, MAPKAPK5, MAPKAPK2/MAPKAPK3, RPS6KA5 and 110472359 [CDC25B].
* RPS6KA5 phosphorylates ATF4.
* MAPKAPK2/MAPKAPK3 phosphorylates HSPB1 and ATF4.
* MAPKAPK5 phosphorylates HSPB1.
* MAP2K3 phosphorylates MAPK13 group.
* MAPK8IP1/MAPK8IP2 binds MAPK8/MAPK10/MAPK9 and MAP2K7.
* DUSP5 group (DUSP5, DUSP8, DUSP4, DUSP7, DUSP16, DUSP10) inhibits MAPK8/MAPK10/MAPK9 and MAPK13 group by dephosphorylation.
* MECOM inhibits MAPK8/MAPK10/MAPK9.
* 110483403 [TNF] activates TNFRSF1A.
* TNFRSF1A is linked to TRADD (relation type not given).
* TRADD activates TRAF2.
* TRADD indirectly activates CASP3.
* CASP3 activates STK4/STK3, PAK1/PAK2 and MAP3K1.
* TRAF2 activates MAP3K5, MAP3K1 and TAB1.
* TAB1 activates MAP3K7.
* MAP3K7 phosphorylates MAP3K14, CHUK/IKBKB, MAP2K3, MAP2K6 and NLK.
* MAP3K5 phosphorylates MAP2K3 and MAP2K6.
* 110478285 [IL1B] activates IL1R1/IL1RAP.
* IL1R1/IL1RAP activates MYD88.
* MYD88 activates IRAK4.
* IRAK4 indirectly activates TRAF6.
* TRAF6 binds TAB1.
* FASLG activates FAS.
* FAS activates DAXX/110483430 [DAXX].
* DAXX/110483430 [DAXX] activates MAP3K5.
* TGFB1/TGFB2/TGFB3 activates TGFBR2/TGFBR1/110468281 [TGFBR2].
* TGFBR2/TGFBR1/110468281 [TGFBR2] activates DAXX/110483430 [DAXX].
* MAP3K12/MAP3K13 phosphorylates MAP2K7.
* MAP3K20 phosphorylates MAP2K7.
* AKT1/AKT3 inhibits MAP3K5 and MAP2K4/110477020 [MAP2K4] by phosphorylation.
* PTPRR group inhibits MAPK8/MAPK10/MAPK9 and MAPK13 group by dephosphorylation.
* GADD45G/GADD45A/GADD45B activates MAP3K4.
* MAP3K4 activates MAP2K3 and MAP2K6 by phosphorylation.
* TAB2 binds TRAF6.
* TAB2 activates MAP3K7.
* TAOK3/TAOK1 activates MAP2K3 and MAP2K6 by phosphorylation.
* PPM1B inhibits MAP3K7 by dephosphorylation.
* PPP5C inhibits MAP3K5 by dephosphorylation.

Genes
* CACNA1A (110481525): voltage-dependent P/Q-type calcium channel subunit alpha-1A [K04344]
* CACNA1B (110476962): voltage-dependent N-type calcium channel subunit alpha-1B [K04849]
* CACNA1C (110472925): voltage-dependent L-type calcium channel subunit alpha-1C isoform X1 [K04850]
* CACNA1D (110471933): voltage-dependent L-type calcium channel subunit alpha-1D isoform X1 [K04851]
* CACNA1E (110478957): voltage-dependent R-type calcium channel subunit alpha-1E isoform X1 [K04852]
* CACNA1F (110482322): voltage-dependent L-type calcium channel subunit alpha-1F [K04853]
* CACNA1G (110484207): voltage-dependent T-type calcium channel subunit alpha-1G [K04854]
* CACNA1H (110481542): voltage-dependent T-type calcium channel subunit alpha-1H [K04855]
* CACNA1I (110483839): voltage-dependent T-type calcium channel subunit alpha-1I isoform X1 [K04856]
* CACNA1S (110469152): voltage-dependent L-type calcium channel subunit alpha-1S [K04857]
* CACNA2D1 (110477395): voltage-dependent calcium channel subunit alpha-2/delta-1 isoform X1 [K04858]
* CACNA2D2 (110469921): voltage-dependent calcium channel subunit alpha-2/delta-2 isoform X1 [K04859]
* CACNA2D3 (110471861): voltage-dependent calcium channel subunit alpha-2/delta-3 isoform X1 [K04860]
* CACNA2D4 (110472972): voltage-dependent calcium channel subunit alpha-2/delta-4 [K04861]
* CACNB1 (110481912): voltage-dependent L-type calcium channel subunit beta-1 [K04862]
* CACNB2 (110476210): voltage-dependent L-type calcium channel subunit beta-2 isoform X1 [K04863]
* CACNB3 (110480389): voltage-dependent L-type calcium channel subunit beta-3 isoform X1 [K04864]
* CACNB4 (110473132): voltage-dependent L-type calcium channel subunit beta-4 isoform X1 [K04865]
* CACNG1 (110474189): voltage-dependent calcium channel gamma-1 subunit [K04866]
* CACNG2 (110483816): voltage-dependent calcium channel gamma-2 subunit isoform X1 [K04867]
* CACNG3 (110479549): voltage-dependent calcium channel gamma-3 subunit [K04868]
* CACNG4 (110474146): voltage-dependent calcium channel gamma-4 subunit [K04869]
* CACNG5 (110474152): voltage-dependent calcium channel gamma-5 subunit [K04870]
* PRKACB (110468859): cAMP-dependent protein kinase catalytic subunit beta isoform X1 [K04345; EC 2.7.11.11]
* RAP1A (110475399): ras-related protein Rap-1A [K04353]
* RAP1B (110477997): ras-related protein Rap-1b [K07836]
* PRKCA (110474104): protein kinase C alpha type isoform X1 [K02677; EC 2.7.11.13]
* PRKCB (110479547): protein kinase C beta type isoform X1 [K19662; EC 2.7.11.13]
* RASGRF1 (110476656): LOW QUALITY PROTEIN: ras-specific guanine nucleotide-releasing factor 1 [K04349]
* RASGRF2 (110482512): ras-specific guanine nucleotide-releasing factor 2 isoform X1 [K12326]
* RASGRP1 (110475275): RAS guanyl-releasing protein 1 isoform X1 [K04350]
* RASGRP3 (110477906): ras guanyl-releasing protein 3 [K12362]
* RAPGEF2 (110473752): rap guanine nucleotide exchange factor 2 isoform X1 [K08018]
* GNA12 (110480984): guanine nucleotide-binding protein subunit alpha-12 [K04346]
* GNG12 (110473246): guanine nucleotide-binding protein G(I)/G(S)/G(O) subunit gamma-12 [K04347]
* RASA2 (110473947): ras GTPase-activating protein 2 [K08053]
* RASA1 (110479149): ras GTPase-activating protein 1 [K04352]
* NF1 (110471953): neurofibromin isoform X1 [K08052]
* EGF (110467994): pro-epidermal growth factor isoform X1 [K04357]
* TGFA (110478619): protransforming growth factor alpha [K08774]
* EREG (110470133): proepiregulin [K09784]
* AREG (110470154): amphiregulin [K09782]
* FGF1 (110476395): fibroblast growth factor 1 isoform X1 [K18496]
* FGF2 (110484373): fibroblast growth factor 2 [K18497]
* FGF16 (110467903): fibroblast growth factor 16 [K04358]
* FGF3 (110469618): fibroblast growth factor 3 [K04358]
* FGF4 (110469637): fibroblast growth factor 4 [K04358]
* FGF5 (110470160): fibroblast growth factor 5 [K04358]
* FGF9 (110470749): fibroblast growth factor 9 [K04358]
* FGF20 (110472960): fibroblast growth factor 20 [K04358]
* FGF8 (110473589): fibroblast growth factor 8 [K04358]
* FGF7 (110474175): fibroblast growth factor 7 [K04358]
* FGF18 (110475704): fibroblast growth factor 18 [K04358]
* FGF22 (110475777): fibroblast growth factor 22 [K04358]
* FGF6 (110479026): fibroblast growth factor 6 [K04358]
* FGF10 (110483756): fibroblast growth factor 10 [K04358]
* FGF19 (110469617): fibroblast growth factor 19 [K22603]
* FGF23 (110479033): fibroblast growth factor 23 [K22428]
* NGF (110473072): beta-nerve growth factor [K02582]
* BDNF (110475139): brain-derived neurotrophic factor isoform X1 [K04355]
* NTF3 (110475722): neurotrophin-3 [K04356]
* INS (110468670): insulin [K04526]
* IGF1 (110473651): insulin-like growth factor I isoform X1 [K05459]
* IGF2 (110468650): insulin-like growth factor II [K13769]
* PDGFA (110475507): platelet-derived growth factor subunit A isoform X1 [K04359]
* PDGFB (110483837): platelet-derived growth factor subunit B [K17386]
* PDGFD (110470019): platelet-derived growth factor D isoform X1 [K05450]
* PDGFC (110475433): platelet-derived growth factor C [K05450]
* CSF1 (110469193): macrophage colony-stimulating factor 1 isoform X1 [K05453]
* KITLG (110469367): kit ligand isoform X1 [K05461]
* FLT3LG (116184775): LOW QUALITY PROTEIN: fms-related tyrosine kinase 3 ligand [K05454]
* VEGFA (110481675): vascular endothelial growth factor A, long form isoform X2 [K05448]
* PGF (110477279): placenta growth factor [K16859]
* VEGFD (110471620): vascular endothelial growth factor D [K05449]
* VEGFC (110480973): vascular endothelial growth factor C [K05449]
* HGF (110469773): hepatocyte growth factor [K05460]
* ANGPT1 (110479296): angiopoietin-1 [K05465]
* ANGPT2 (110482207): angiopoietin-2 isoform X1 [K05466]
* ANGPT4 (110469012): angiopoietin-4 [K05467]
* EFNA5 (110467589): ephrin-A5 isoform X1 [K05462]
* EFNA3 (110471494): ephrin-A3 [K05462]
* EFNA1 (110471549): ephrin-A1 [K05462]
* EFNA4 (110471550): ephrin-A4 [K05462]
* EFNA2 (110480202): ephrin-A2 [K05462]
* GDNF (110482383): glial cell line-derived neurotrophic factor isoform X1 [K05452]
* NRTN (110478473): neurturin [K25414]
* ARTN (110467637): artemin [K25415]
* EGFR (110471171): epidermal growth factor receptor isoform X1 [K04361; EC 2.7.10.1]
* ERBB2 (110471930): receptor tyrosine-protein kinase erbB-2 [K05083; EC 2.7.10.1]
* ERBB3 (110482393): receptor tyrosine-protein kinase erbB-3 [K05084; EC 2.7.10.1]
* ERBB4 (110478436): receptor tyrosine-protein kinase erbB-4 isoform X1 [K05085; EC 2.7.10.1]
* FGFR1 (110473397): fibroblast growth factor receptor 1 isoform X2 [K04362; EC 2.7.10.1]
* FGFR2 (110469999): fibroblast growth factor receptor 2 isoform X1 [K05093; EC 2.7.10.1]
* FGFR3 (110473290): fibroblast growth factor receptor 3 isoform X2 [K05094; EC 2.7.10.1]
* FGFR4 (110470830): fibroblast growth factor receptor 4 [K05095; EC 2.7.10.1]
* 110468043: tumor necrosis factor receptor superfamily member 16-like [K02583]
* NGFR (110474785): tumor necrosis factor receptor superfamily member 16 [K02583]
* NTRK1 (110471556): high affinity nerve growth factor receptor [K03176; EC 2.7.10.1]
* NTRK2 (110472599): BDNF/NT-3 growth factors receptor isoform X1 [K04360; EC 2.7.10.1]
* INSR (110479633): insulin receptor [K04527; EC 2.7.10.1]
* IGF1R (110482986): insulin-like growth factor 1 receptor isoform X1 [K05087; EC 2.7.10.1]
* PDGFRA (110469831): platelet-derived growth factor receptor alpha isoform X1 [K04363; EC 2.7.10.1]
* PDGFRB (110482721): platelet-derived growth factor receptor beta [K05089; EC 2.7.10.1]
* CSF1R (110482754): macrophage colony-stimulating factor 1 receptor [K05090; EC 2.7.10.1]
* KIT (110470402): mast/stem cell growth factor receptor Kit [K05091; EC 2.7.10.1]
* FLT3 (110476711): receptor-type tyrosine-protein kinase FLT3 [K05092; EC 2.7.10.1]
* 110467886: vascular endothelial growth factor receptor kdr-like [K05096; EC 2.7.10.1]
* FLT1 (110476760): vascular endothelial growth factor receptor 1 [K05096; EC 2.7.10.1]
* FLT4 (110482723): vascular endothelial growth factor receptor 3 [K05097; EC 2.7.10.1]
* KDR (110470474): vascular endothelial growth factor receptor 2 [K05098; EC 2.7.10.1]
* MET (110477141): hepatocyte growth factor receptor isoform X1 [K05099; EC 2.7.10.1]
* TEK (110473416): angiopoietin-1 receptor [K05121; EC 2.7.10.1]
* EPHA2 (110474437): LOW QUALITY PROTEIN: ephrin type-A receptor 2 [K05103; EC 2.7.10.1]
* RET (110468614): proto-oncogene tyrosine-protein kinase receptor Ret isoform X2 [K05126; EC 2.7.10.1]
* GRB2 (110484064): growth factor receptor-bound protein 2 [K04364]
* SOS2 (110473496): son of sevenless homolog 2 [K03099]
* SOS1 (110474839): son of sevenless homolog 1 isoform X1 [K03099]
* HRAS (110484448): GTPase HRas [K02833]
* KRAS (110474885): GTPase KRas isoform X1 [K07827]
* NRAS (110473049): GTPase NRas [K07828]
* RRAS2 (110470110): ras-related protein R-Ras2 [K07830]
* MRAS (110468317): ras-related protein M-Ras [K07831]
* BRAF (110482598): serine/threonine-protein kinase B-raf isoform X1 [K04365; EC 2.7.11.1]
* RAF1 (110470647): RAF proto-oncogene serine/threonine-protein kinase isoform X1 [K04366; EC 2.7.11.1]
* MAP2K1 (110482957): dual specificity mitogen-activated protein kinase kinase 1 [K04368; EC 2.7.12.2]
* MAP2K2 (110478470): dual specificity mitogen-activated protein kinase kinase 2 [K04369; EC 2.7.12.2]
* LAMTOR3 (110481573): ragulator complex protein LAMTOR3 [K04370]
* MAPK1 (110481332): mitogen-activated protein kinase 1 [K04371; EC 2.7.11.24]
* MKNK2 (110469479): MAP kinase-interacting serine/threonine-protein kinase 2 [K04372; EC 2.7.11.1]
* MKNK1 (110469789): MAP kinase-interacting serine/threonine-protein kinase 1 isoform X1 [K04372; EC 2.7.11.1]
* RPS6KA1 (110472861): ribosomal protein S6 kinase alpha-1 [K04373; EC 2.7.11.1]
* RPS6KA6 (110477804): ribosomal protein S6 kinase alpha-6 isoform X1 [K04373; EC 2.7.11.1]
* RPS6KA2 (110477934): ribosomal protein S6 kinase alpha-2 isoform X2 [K04373; EC 2.7.11.1]
* RPS6KA3 (110483266): ribosomal protein S6 kinase alpha-3 isoform X1 [K04373; EC 2.7.11.1]
* ATF4 (110483790): cyclic AMP-dependent transcription factor ATF-4 [K04374]
* ELK4 (110474999): ETS domain-containing protein Elk-4 [K04376]
* MYC (110476978): myc proto-oncogene protein [K04377]
* MAX (110485007): protein max isoform X1 [K04453]
* SRF (110473979): serum response factor [K04378]
* FOS (110477175): protein c-Fos [K04379]
* MAPT (110474819): microtubule-associated protein tau isoform X1 [K04380]
* STMN1 (110472865): stathmin [K04381]
* PLA2G4A (110467822): cytosolic phospholipase A2 [K16342; EC 3.1.1.4]
* PLA2G4B (110472112): cytosolic phospholipase A2 beta [K16342; EC 3.1.1.4]
* 110472153: cytosolic phospholipase A2 epsilon [K16342; EC 3.1.1.4]
* 110472154: cytosolic phospholipase A2 epsilon-like [K16342; EC 3.1.1.4]
* 110472155: cytosolic phospholipase A2 epsilon-like [K16342; EC 3.1.1.4]
* 110472156: cytosolic phospholipase A2 epsilon [K16342; EC 3.1.1.4]
* 110472157: cytosolic phospholipase A2 epsilon [K16342; EC 3.1.1.4]
* 110472158: cytosolic phospholipase A2 epsilon [K16342; EC 3.1.1.4]
* 110472159: cytosolic phospholipase A2 epsilon [K16342; EC 3.1.1.4]
* 110472160: cytosolic phospholipase A2 zeta [K16342; EC 3.1.1.4]
* PTPRR (110469826): receptor-type tyrosine-protein phosphatase R [K04458; EC 3.1.3.48]
* PTPN5 (110468078): LOW QUALITY PROTEIN: tyrosine-protein phosphatase non-receptor type 5 [K18018; EC 3.1.3.48]
* PTPN7 (110469182): tyrosine-protein phosphatase non-receptor type 7 [K18019; EC 3.1.3.48]
* DUSP3 (110471877): dual specificity protein phosphatase 3 isoform X1 [K17614; EC 3.1.3.16, 3.1.3.48]
* DUSP1 (110471461): dual specificity protein phosphatase 1 [K21278; EC 3.1.3.16, 3.1.3.48]
* DUSP5 (110468265): dual specificity protein phosphatase 5 [K04459; EC 3.1.3.16, 3.1.3.48]
* DUSP8 (110468662): dual specificity protein phosphatase 8 [K04459; EC 3.1.3.16, 3.1.3.48]
* DUSP4 (110471701): dual specificity protein phosphatase 4 [K04459; EC 3.1.3.16, 3.1.3.48]
* DUSP7 (110472205): dual specificity protein phosphatase 7 [K04459; EC 3.1.3.16, 3.1.3.48]
* DUSP16 (110472949): dual specificity protein phosphatase 16 [K04459; EC 3.1.3.16, 3.1.3.48]
* DUSP6 (110469366): dual specificity protein phosphatase 6 [K21946; EC 3.1.3.16, 3.1.3.48]
* DUSP10 (110482910): dual specificity protein phosphatase 10 [K20216; EC 3.1.3.16, 3.1.3.48]
* PEA15 (110479056): astrocytic phosphoprotein PEA-15 [K29115]
* PPP3CA (110471147): protein phosphatase 3 catalytic subunit alpha isoform X1 [K04348; EC 3.1.3.16]
* PPP3CC (110479420): LOW QUALITY PROTEIN: serine/threonine-protein phosphatase 2B catalytic subunit gamma isoform [K04348; EC 3.1.3.16]
* PPP3CB (110480589): serine/threonine-protein phosphatase 2B catalytic subunit beta isoform isoform X1 [K04348; EC 3.1.3.16]
* 110482717: serine/threonine-protein phosphatase 2B catalytic subunit gamma isoform [K04348; EC 3.1.3.16]
* PPP3R1 (110484892): calcineurin subunit B type 1 [K06268]
* 110483403: tumor necrosis factor-like [K03156]
* 110478285: interleukin-1 receptor antagonist protein [K04519]
* TGFB1 (110482796): transforming growth factor beta-1 proprotein-like [K13375]
* TGFB2 (110479104): transforming growth factor beta-2 proprotein [K13376]
* TGFB3 (110477235): transforming growth factor beta-3 proprotein [K13377]
* TNFRSF1A (110480833): tumor necrosis factor receptor superfamily member 1A [K03158]
* IL1R1 (110474740): interleukin-1 receptor type 1 [K04386]
* IL1RAP (110473903): interleukin-1 receptor accessory protein [K04723]
* TGFBR1 (110483463): TGF-beta receptor type-1 [K04674; EC 2.7.11.30]
* TGFBR2 (110468201): TGF-beta receptor type-2 [K04388; EC 2.7.11.30]
* 110468281: TGF-beta receptor type-2 [K04388; EC 2.7.11.30]
* FASLG (110478980): tumor necrosis factor ligand superfamily member 6 [K04389]
* FAS (110475612): tumor necrosis factor receptor superfamily member 6 [K04390]
* RAC1 (110475527): ras-related C3 botulinum toxin substrate 1 [K04392]
* RAC2 (110483874): ras-related C3 botulinum toxin substrate 2 [K07860]
* RAC3 (110472410): ras-related C3 botulinum toxin substrate 3 isoform X1 [K07861]
* CDC42 (110472241): cell division control protein 42 homolog isoform X1 [K04393]
* TRADD (110473030): LOW QUALITY PROTEIN: tumor necrosis factor receptor type 1-associated DEATH domain protein [K03171]
* CASP3 (110477516): caspase-3 isoform X2 [K02187; EC 3.4.22.56]
* TRAF2 (110472193): TNF receptor-associated factor 2 isoform X1 [K03173; EC 2.3.2.27]
* DAXX (110482802): DNA-directed RNA polymerase II subunit RPB1-like [K02308]
* 110483430: DNA-directed RNA polymerase II subunit RPB1-like [K02308]
* MYD88 (110484551): myeloid differentiation primary response protein MyD88 [K04729]
* IRAK4 (110478580): interleukin-1 receptor-associated kinase 4 isoform X1 [K04733; EC 2.7.11.1]
* TRAF6 (110484454): TNF receptor-associated factor 6 [K03175; EC 2.3.2.27]
* GADD45G (110470637): growth arrest and DNA damage-inducible protein GADD45 gamma [K04402]
* GADD45A (110473245): growth arrest and DNA damage-inducible protein GADD45 alpha [K04402]
* GADD45B (110477899): growth arrest and DNA damage-inducible protein GADD45 beta [K04402]
* TAB1 (110483855): TGF-beta-activated kinase 1 and MAP3K7-binding protein 1 isoform X1 [K04403]
* TAB2 (110468849): TGF-beta-activated kinase 1 and MAP3K7-binding protein 2 [K04404]
* MAP4K3 (110474835): mitogen-activated protein kinase kinase kinase kinase 3 isoform X1 [K04406; EC 2.7.11.1]
* MAP4K4 (110474749): mitogen-activated protein kinase kinase kinase kinase 4 isoform X1 [K04407; EC 2.7.11.1]
* NRK (110480459): nik-related protein kinase [K04407; EC 2.7.11.1]
* PAK1 (110472338): serine/threonine-protein kinase PAK 1 [K04409; EC 2.7.11.1]
* PAK2 (110483047): serine/threonine-protein kinase PAK 2 [K04410; EC 2.7.11.1]
* STK4 (110469282): serine/threonine-protein kinase 4 isoform X1 [K04411]
* STK3 (110470068): serine/threonine-protein kinase 3 [K04412]
* MAP3K8 (110477339): mitogen-activated protein kinase kinase kinase 8 [K04415; EC 2.7.11.25]
* MAP3K1 (110472556): mitogen-activated protein kinase kinase kinase 1 isoform X1 [K04416; EC 2.7.11.25]
* MAP3K2 (110468326): mitogen-activated protein kinase kinase kinase 2 isoform X1 [K04420; EC 2.7.11.25]
* MAP3K3 (110474827): mitogen-activated protein kinase kinase kinase 3 [K04421; EC 2.7.11.25]
* 110484542: mitogen-activated protein kinase kinase kinase 3 [K04421; EC 2.7.11.25]
* MAP3K9 (110476074): mitogen-activated protein kinase kinase kinase 9 isoform X1 [K04417; EC 2.7.11.25]
* MAP3K21 (110468877): mitogen-activated protein kinase kinase kinase 21 [K17534; EC 2.7.11.25]
* MAP3K12 (110480535): mitogen-activated protein kinase kinase kinase 12 [K04423; EC 2.7.11.25]
* MAP3K13 (110474076): mitogen-activated protein kinase kinase kinase 13 isoform X1 [K04422; EC 2.7.11.25]
* MAP3K20 (110482911): mitogen-activated protein kinase kinase kinase 20 isoform X1 [K04424; EC 2.7.11.25]
* MAP3K5 (110483316): mitogen-activated protein kinase kinase kinase 5 [K04426; EC 2.7.11.25]
* MAP3K7 (110478595): mitogen-activated protein kinase kinase kinase 7 isoform X1 [K04427; EC 2.7.11.25]
* MAP3K4 (110477918): mitogen-activated protein kinase kinase kinase 4 [K04428; EC 2.7.11.25]
* TAOK3 (110481359): serine/threonine-protein kinase TAO3 isoform X1 [K04429; EC 2.7.11.1]
* TAOK1 (110482047): serine/threonine-protein kinase TAO1 isoform X1 [K04429; EC 2.7.11.1]
* MAP2K4 (110474922): dual specificity mitogen-activated protein kinase kinase 4 isoform X1 [K04430; EC 2.7.12.2]
* 110477020: dual specificity mitogen-activated protein kinase kinase 4 [K04430; EC 2.7.12.2]
* MAP2K7 (110480664): dual specificity mitogen-activated protein kinase kinase 7 [K04431; EC 2.7.12.2]
* MAP2K3 (110481212): dual specificity mitogen-activated protein kinase kinase 3 isoform X1 [K04432; EC 2.7.12.2]
* MAP2K6 (110473926): dual specificity mitogen-activated protein kinase kinase 6 [K04433; EC 2.7.12.2]
* MAPK8IP1 (110472084): C-Jun-amino-terminal kinase-interacting protein 1 [K04434]
* MAPK8IP2 (110483024): nascent polypeptide-associated complex subunit alpha, muscle-specific form [K04435]
* MAPK8IP3 (110470171): C-Jun-amino-terminal kinase-interacting protein 3 isoform X1 [K04436]
* FLNA (110482785): filamin-A-like [K04437]
* CRKL (110481320): crk-like protein [K04438]
* CRK (110481994): adapter molecule crk isoform X1 [K04438]
* ARRB1 (110471647): beta-arrestin-1 [K04439]
* MAPK8 (110475182): mitogen-activated protein kinase 8 isoform X1 [K04440; EC 2.7.11.24]
* MAPK10 (110480954): mitogen-activated protein kinase 10 isoform X1 [K04440; EC 2.7.11.24]
* MAPK9 (110482776): mitogen-activated protein kinase 9 isoform X1 [K04440; EC 2.7.11.24]
* MAPK13 (110473464): mitogen-activated protein kinase 13 [K04441; EC 2.7.11.24]
* MAPK14 (110473465): mitogen-activated protein kinase 14 isoform X1 [K04441; EC 2.7.11.24]
* MAPK11 (110484504): mitogen-activated protein kinase 11 [K04441; EC 2.7.11.24]
* MAPK12 (110484512): mitogen-activated protein kinase 12 isoform X1 [K04441; EC 2.7.11.24]
* MAPKAPK5 (110478172): MAP kinase-activated protein kinase 5 isoform X1 [K04442; EC 2.7.11.1]
* MAPKAPK2 (110473090): MAP kinase-activated protein kinase 2 [K04443; EC 2.7.11.1]
* MAPKAPK3 (110469924): MAP kinase-activated protein kinase 3 [K04444; EC 2.7.11.1]
* RPS6KA5 (110471361): ribosomal protein S6 kinase alpha-5 isoform X1 [K04445; EC 2.7.11.1]
* 110472359: M-phase inducer phosphatase 2 [K05866; EC 3.1.3.48]
* NFATC1 (110483466): nuclear factor of activated T-cells, cytoplasmic 1 [K04446]
* NFATC3 (110473033): nuclear factor of activated T-cells, cytoplasmic 3 isoform X1 [K17333]
* JUN (110476957): transcription factor Jun [K04448]
* JUND (110478480): transcription factor JunD [K04449]
* ATF2 (110482896): cyclic AMP-dependent transcription factor ATF-2 isoform X1 [K04450]
* TP53 (110480316): cellular tumor antigen p53 [K04451]
* DDIT3 (116184551): DNA damage-inducible transcript 3 protein [K04452]
* MEF2C (110476527): myocyte-specific enhancer factor 2C isoform X1 [K04454]
* HSPB1 (110472842): heat shock protein beta-1 [K04455]
* AKT1 (110469800): RAC-alpha serine/threonine-protein kinase [K04456; EC 2.7.11.1]
* AKT3 (110481679): RAC-gamma serine/threonine-protein kinase isoform X1 [K04456; EC 2.7.11.1]
* PPM1A (110484101): protein phosphatase 1A isoform X1 [K04457; EC 3.1.3.16]
* PPP5C (110483475): serine/threonine-protein phosphatase 5 [K04460; EC 3.1.3.16]
* PPM1B (110468478): protein phosphatase 1B [K04461; EC 3.1.3.16]
* HSPA8 (110476561): heat shock cognate 71 kDa protein [K03283]
* MECOM (110480337): histone-lysine N-methyltransferase MECOM [K04462; EC 2.1.1.367]
* MAP2K5 (110480147): dual specificity mitogen-activated protein kinase kinase 5 isoform X1 [K04463; EC 2.7.12.2]
* NR4A1 (110480386): nuclear receptor subfamily 4immunitygroup A member 1 [K04465]
* MAP3K14 (110475629): mitogen-activated protein kinase kinase kinase 14 [K04466; EC 2.7.11.25]
* CHUK (110474031): inhibitor of nuclear factor kappa-B kinase subunit alpha [K04467; EC 2.7.11.10]
* IKBKB (110473406): inhibitor of nuclear factor kappa-B kinase subunit beta [K07209; EC 2.7.11.10]
* NLK (110471960): serine/threonine-protein kinase NLK isoform X1 [K04468; EC 2.7.11.24]
* NFKB1 (110471151): nuclear factor NF-kappa-B p105 subunit isoform X2 [K02580]
* NFKB2 (110480170): nuclear factor NF-kappa-B p100 subunit [K04469]
* RELA (110478845): transcription factor p65 [K04735]
* RELB (110481742): transcription factor RelB [K09253]

This pathway is MAPK signaling pathway - Lonchura striata (white-rumped munia).
KEGG pathway lsr04010
Class: Environmental Information Processing > Signal transduction

The mitogen-activated protein kinase (MAPK) cascade is a highly conserved module that is involved in various cellular functions, including cell proliferation, differentiation and migration. Mammals express at least four distinctly regulated groups of MAPKs, extracellular signal-related kinases (ERK)-1/2, Jun amino-terminal kinases (JNK1/2/3), p38 proteins (p38alpha/beta/gamma/delta) and ERK5, that are activated by specific MAPKKs: MEK1/2 for ERK1/2, MKK3/6 for the p38, MKK4/7 (JNKK1/2) for the JNKs, and MEK5 for ERK5. Each MAPKK, however, can be activated by more than one MAPKKK, increasing the complexity and diversity of MAPK signalling. Presumably each MAPKKK confers responsiveness to distinct stimuli. For example, activation of ERK1/2 by growth factors depends on the MAPKKK c-Raf, but other MAPKKKs may activate ERK1/2 in response to pro-inflammatory stimuli.
